MapMan bin: Coenzyme metabolism > prenylquinone biosynthesis > accessory protein activities > ABC1-type kinase (COQ8)
Species: Quercus lobata
Database: MapMan bin assignment (PLAZA 5.0)
Identifier: 7.8.5.2
Parent bin: Coenzyme metabolism > prenylquinone biosynthesis > accessory protein activities

Genes assigned to this bin (1):
- QL09p037402
